Clusters of the STRING functional association network
Organism: Oryza punctata

Protein kinase CK2 complex, and HSP90 chaperone cycle for steroid hormone receptors (SHR) in the presence of ligand: A0A0E0JEM8, A0A0E0JER3, A0A0E0JER7, A0A0E0JZY9, A0A0E0JZZ5, A0A0E0JZZ6, A0A0E0K3L3, A0A0E0K8W8, A0A0E0KDS9, A0A0E0KGE0, A0A0E0KJC3, A0A0E0KJD3, A0A0E0KU68, A0A0E0KWG4, A0A0E0KYT1, A0A0E0LGC8, A0A0E0LKW2, A0A0E0LU20, A0A0E0LZ51, A0A0E0M2H6, A0A0E0M9Y7, A0A0E0MAV4, A0A0E0MBD8, A0A0E0MJ82, A0A0E0MQ04, A0A0E0MQ10
Mixed, incl. GMC oxidoreductase, and Cellulose synthase: A0A0E0JEM8, A0A0E0JZY9, A0A0E0JZZ5, A0A0E0K3L3, A0A0E0KDS9, A0A0E0KGE0, A0A0E0KU68, A0A0E0KWG4, A0A0E0LU20, A0A0E0M2H6, A0A0E0M9Y7, A0A0E0MQ04, A0A0E0MQ10
Mixed, incl. Zn-finger in ubiquitin-hydrolases and other protein, and RING/Ubox like zinc-binding domain: A0A0E0JZY9, A0A0E0KGE0, A0A0E0KWG4, A0A0E0LU20, A0A0E0MQ04
GMC oxidoreductase, and HSP90 chaperone cycle for steroid hormone receptors (SHR) in the presence of ligand: A0A0E0JEM8, A0A0E0JZZ5, A0A0E0K3L3, A0A0E0KDS9, A0A0E0KU68, A0A0E0M9Y7
Protein kinase CK2 complex, and HSP90 chaperone cycle for steroid hormone receptors (SHR) in the presence of ligand: A0A0E0JER7, A0A0E0KJC3, A0A0E0KJD3, A0A0E0LGC8, A0A0E0LKW2, A0A0E0LZ51, A0A0E0MAV4
Proteasome complex: A0A0E0JJG1, A0A0E0JP87, A0A0E0JQ28, A0A0E0JV73, A0A0E0JVH0, A0A0E0JWG7, A0A0E0JWZ1, A0A0E0JX47, A0A0E0JZ82, A0A0E0K2R4, A0A0E0K615, A0A0E0K6G3, A0A0E0K9N0, A0A0E0KAI3, A0A0E0KB60, A0A0E0KCK9, A0A0E0KEH3, A0A0E0KHR8, A0A0E0KLL7, A0A0E0KQP0, A0A0E0KR32, A0A0E0KS17, A0A0E0KUY9, A0A0E0KV16, A0A0E0KWB6, A0A0E0KZC1, A0A0E0KZL3, A0A0E0L1R9, A0A0E0L448, A0A0E0L4Y5, A0A0E0L6L6, A0A0E0L7J8, A0A0E0L801, A0A0E0L8D2, A0A0E0L8G6, A0A0E0L8H9, A0A0E0L8V7, A0A0E0LD78, A0A0E0LDW4, A0A0E0LGY3, A0A0E0LJV2, A0A0E0LN97, A0A0E0LQ40, A0A0E0LSE3, A0A0E0LSG9, A0A0E0LX72, A0A0E0LXP9, A0A0E0LXQ6, A0A0E0LZV5, A0A0E0M1R7, A0A0E0M332, A0A0E0M3D6, A0A0E0M3X3, A0A0E0M403, A0A0E0M4J1, A0A0E0M5F4, A0A0E0MH81
Proteasome complex: A0A0E0JQ28, A0A0E0JV73, A0A0E0JVH0, A0A0E0JWZ1, A0A0E0K615, A0A0E0K6G3, A0A0E0KAI3, A0A0E0KEH3, A0A0E0KHR8, A0A0E0KLL7, A0A0E0KQP0, A0A0E0KS17, A0A0E0KWB6, A0A0E0KZC1, A0A0E0KZL3, A0A0E0L1R9, A0A0E0L6L6, A0A0E0L7J8, A0A0E0L801, A0A0E0L8D2, A0A0E0LD78, A0A0E0LDW4, A0A0E0LN97, A0A0E0LQ40, A0A0E0LSE3, A0A0E0LSG9, A0A0E0M1R7, A0A0E0M332, A0A0E0M3D6, A0A0E0M403, A0A0E0M4J1, A0A0E0M5F4, A0A0E0MH81
Threonine protease, and Proteasome accessory complex: A0A0E0JQ28, A0A0E0JV73, A0A0E0K6G3, A0A0E0KAI3, A0A0E0KEH3, A0A0E0KHR8, A0A0E0KLL7, A0A0E0KQP0, A0A0E0KS17, A0A0E0KWB6, A0A0E0KZC1, A0A0E0KZL3, A0A0E0L6L6, A0A0E0L7J8, A0A0E0L801, A0A0E0L8D2, A0A0E0LD78, A0A0E0LDW4, A0A0E0LN97, A0A0E0LQ40, A0A0E0LSG9, A0A0E0M1R7, A0A0E0M332, A0A0E0M3D6, A0A0E0M403, A0A0E0M4J1, A0A0E0M5F4, A0A0E0MH81
Proteasome subunit: A0A0E0JV73, A0A0E0KEH3, A0A0E0KHR8, A0A0E0KQP0, A0A0E0KZC1, A0A0E0L7J8, A0A0E0L801, A0A0E0L8D2, A0A0E0LDW4, A0A0E0LN97, A0A0E0M332, A0A0E0M3D6, A0A0E0MH81
Proteasome core complex, beta-subunit complex, and Proteasome alpha-type subunit: A0A0E0JV73, A0A0E0KEH3, A0A0E0KHR8, A0A0E0KZC1, A0A0E0L7J8, A0A0E0L801, A0A0E0M332, A0A0E0MH81
Proteasome accessory complex: A0A0E0K6G3, A0A0E0KAI3, A0A0E0KLL7, A0A0E0KS17, A0A0E0KWB6, A0A0E0L6L6, A0A0E0LD78, A0A0E0LQ40, A0A0E0M403, A0A0E0M4J1, A0A0E0M5F4
Mixed, incl. Endopeptidase activator activity, and 26S Proteasome non-ATPase regulatory subunit 12/COP9 signalosome complex subunit 4: A0A0E0KLL7, A0A0E0KS17, A0A0E0KWB6, A0A0E0L6L6, A0A0E0LQ40
Mixed, incl. Microtubule plus-end binding, and Beta tubulin: A0A0E0JFY7, A0A0E0JPZ4, A0A0E0JWX5, A0A0E0JZU8, A0A0E0K5H1, A0A0E0L2I9, A0A0E0L404, A0A0E0LEB7, A0A0E0LEK1, A0A0E0LF98, A0A0E0LSH8, A0A0E0M9B2
Proteasome complex: A0A0E0JJG1, A0A0E0JP87, A0A0E0JWG7, A0A0E0JX47, A0A0E0JZ82, A0A0E0K2R4, A0A0E0K9N0, A0A0E0KB60, A0A0E0KCK9, A0A0E0KR32, A0A0E0KUY9, A0A0E0L448, A0A0E0L4Y5, A0A0E0L8G6, A0A0E0L8H9, A0A0E0L8V7, A0A0E0LX72, A0A0E0LXQ6, A0A0E0LZV5, A0A0E0M3X3
Proteasome regulatory particle, base subcomplex, and PCI/PINT associated module: A0A0E0JJG1, A0A0E0JX47, A0A0E0JZ82, A0A0E0KB60, A0A0E0KCK9, A0A0E0KR32, A0A0E0KUY9, A0A0E0L8G6, A0A0E0LXQ6, A0A0E0LZV5
Proteasomal ATPase OB C-terminal domain: A0A0E0JX47, A0A0E0JZ82, A0A0E0KB60, A0A0E0KCK9, A0A0E0L8G6
Microtubule plus-end binding, and Aggrephagy: A0A0E0JFY7, A0A0E0JWX5, A0A0E0L2I9, A0A0E0LEB7, A0A0E0LF98, A0A0E0M9B2
Proteasome core complex: A0A0E0JP87, A0A0E0JWG7, A0A0E0K2R4, A0A0E0L4Y5, A0A0E0L8H9, A0A0E0LX72
Mixed, incl. Ribulose bisphosphate carboxylase/oxygenase activase-like, and 26S proteasome non-ATPase regulatory subunit RPN1, C-terminal: A0A0E0L5K4, A0A0E0L8X2, A0A0E0LF74, A0A0E0LFD1, A0A0E0MIF2
Mixed, incl. Ubiquitin associated domain, and Ubiquitin-specific protease C-terminal: A0A0E0JET7, A0A0E0JR45, A0A0E0JWD0, A0A0E0JWX9, A0A0E0K336, A0A0E0K8C8, A0A0E0K8W0, A0A0E0K9Y8, A0A0E0KER5, A0A0E0KFA7, A0A0E0KKI6, A0A0E0KVW8, A0A0E0LA73, A0A0E0LHG4, A0A0E0LKX4, A0A0E0LP86, A0A0E0LUU1, A0A0E0LV28, A0A0E0M115, A0A0E0M8Q3, A0A0E0M944, A0A0E0MA99, A0A0E0MGI5
Mixed, incl. Heat shock chaperonin-binding, and Josephin: A0A0E0JET7, A0A0E0JR45, A0A0E0JWD0, A0A0E0JWX9, A0A0E0K8C8, A0A0E0K8W0, A0A0E0K9Y8, A0A0E0KER5, A0A0E0KFA7, A0A0E0KKI6, A0A0E0LA73, A0A0E0LKX4, A0A0E0LUU1, A0A0E0LV28, A0A0E0M115, A0A0E0M944, A0A0E0MA99
Mixed, incl. Heat shock chaperonin-binding, and Glycoprotein catabolic process: A0A0E0JWD0, A0A0E0JWX9, A0A0E0K8C8, A0A0E0KER5, A0A0E0KFA7, A0A0E0KKI6, A0A0E0LA73, A0A0E0LKX4, A0A0E0LUU1, A0A0E0LV28, A0A0E0M115, A0A0E0MA99
Heat shock chaperonin-binding, and Ubiquitin-ubiquitin ligase activity: A0A0E0JWD0, A0A0E0K8C8, A0A0E0KFA7, A0A0E0LA73, A0A0E0LUU1, A0A0E0LV28, A0A0E0MA99
Mixed, incl. Cullin family protein binding, and COP9 signalosome: A0A0E0JD54, A0A0E0JF19, A0A0E0JGX1, A0A0E0JH40, A0A0E0JIW6, A0A0E0JIX1, A0A0E0JTC5, A0A0E0JXJ1, A0A0E0JXJ2, A0A0E0K3K8, A0A0E0K3R2, A0A0E0K582, A0A0E0K5Q0, A0A0E0K6D0, A0A0E0K7L3, A0A0E0K7X5, A0A0E0K8Q1, A0A0E0K9U6, A0A0E0KA31, A0A0E0KE12, A0A0E0KKT1, A0A0E0KQM9, A0A0E0KQS9, A0A0E0KR74, A0A0E0KU61, A0A0E0KVD0, A0A0E0KVV6, A0A0E0KW46, A0A0E0KYI5, A0A0E0KZF5, A0A0E0L6Z3, A0A0E0L9Q2, A0A0E0LH42, A0A0E0LJM2, A0A0E0LJM3, A0A0E0LKU4, A0A0E0LNK1, A0A0E0LNP3, A0A0E0LQQ4, A0A0E0LRR6, A0A0E0LUD4, A0A0E0LUE5, A0A0E0LV94, A0A0E0LWH9, A0A0E0LZ02, A0A0E0LZ43, A0A0E0LZ46, A0A0E0LZ48, A0A0E0LZS1, A0A0E0M146, A0A0E0M3Y4, A0A0E0M663, A0A0E0M805, A0A0E0M9W1, A0A0E0MFA1, A0A0E0MIF5, A0A0E0MJ55, A0A0E0MN02, A0A0E0MPR0, A0A0E0MPR2
Mixed, incl. Cullin family protein binding, and COP9 signalosome: A0A0E0JD54, A0A0E0JF19, A0A0E0JGX1, A0A0E0JH40, A0A0E0JIW6, A0A0E0JIX1, A0A0E0JTC5, A0A0E0JXJ1, A0A0E0JXJ2, A0A0E0K3K8, A0A0E0K3R2, A0A0E0K582, A0A0E0K5Q0, A0A0E0K7X5, A0A0E0K8Q1, A0A0E0KA31, A0A0E0KE12, A0A0E0KKT1, A0A0E0KQM9, A0A0E0KQS9, A0A0E0KR74, A0A0E0KU61, A0A0E0KVD0, A0A0E0KVV6, A0A0E0KW46, A0A0E0KYI5, A0A0E0KZF5, A0A0E0L6Z3, A0A0E0L9Q2, A0A0E0LH42, A0A0E0LJM2, A0A0E0LJM3, A0A0E0LKU4, A0A0E0LNK1, A0A0E0LNP3, A0A0E0LQQ4, A0A0E0LRR6, A0A0E0LUD4, A0A0E0LUE5, A0A0E0LV94, A0A0E0LWH9, A0A0E0LZ02, A0A0E0LZ43, A0A0E0LZ46, A0A0E0LZ48, A0A0E0LZS1, A0A0E0M663, A0A0E0M805, A0A0E0M9W1, A0A0E0MFA1, A0A0E0MIF5, A0A0E0MJ55, A0A0E0MPR0, A0A0E0MPR2
Mixed, incl. COP9 signalosome, and Cullin: A0A0E0JD54, A0A0E0JF19, A0A0E0JGX1, A0A0E0JH40, A0A0E0JIW6, A0A0E0JIX1, A0A0E0JTC5, A0A0E0JXJ1, A0A0E0JXJ2, A0A0E0K3K8, A0A0E0K3R2, A0A0E0K582, A0A0E0K5Q0, A0A0E0K7X5, A0A0E0K8Q1, A0A0E0KA31, A0A0E0KE12, A0A0E0KKT1, A0A0E0KQM9, A0A0E0KQS9, A0A0E0KU61, A0A0E0KVD0, A0A0E0KVV6, A0A0E0KW46, A0A0E0KYI5, A0A0E0KZF5, A0A0E0L6Z3, A0A0E0L9Q2, A0A0E0LJM3, A0A0E0LKU4, A0A0E0LNP3, A0A0E0LQQ4, A0A0E0LRR6, A0A0E0LUD4, A0A0E0LUE5, A0A0E0LV94, A0A0E0LWH9, A0A0E0LZ02, A0A0E0LZ43, A0A0E0LZ48, A0A0E0LZS1, A0A0E0M663, A0A0E0M9W1, A0A0E0MFA1, A0A0E0MIF5, A0A0E0MJ55, A0A0E0MPR0, A0A0E0MPR2
Mixed, incl. COP9 signalosome, and Cullin: A0A0E0JD54, A0A0E0JF19, A0A0E0JGX1, A0A0E0JH40, A0A0E0JIW6, A0A0E0JIX1, A0A0E0JTC5, A0A0E0K3K8, A0A0E0K582, A0A0E0K5Q0, A0A0E0K7X5, A0A0E0K8Q1, A0A0E0KA31, A0A0E0KE12, A0A0E0KKT1, A0A0E0KQM9, A0A0E0KQS9, A0A0E0KU61, A0A0E0KVD0, A0A0E0KVV6, A0A0E0KW46, A0A0E0KYI5, A0A0E0KZF5, A0A0E0L9Q2, A0A0E0LJM3, A0A0E0LKU4, A0A0E0LNP3, A0A0E0LQQ4, A0A0E0LRR6, A0A0E0LUD4, A0A0E0LV94, A0A0E0LWH9, A0A0E0LZ02, A0A0E0LZ43, A0A0E0LZ48, A0A0E0LZS1, A0A0E0M663, A0A0E0M9W1, A0A0E0MFA1, A0A0E0MIF5, A0A0E0MJ55, A0A0E0MPR0, A0A0E0MPR2
Mixed, incl. COP9 signalosome, and Cullin: A0A0E0JD54, A0A0E0JF19, A0A0E0JGX1, A0A0E0JH40, A0A0E0JIW6, A0A0E0JIX1, A0A0E0JTC5, A0A0E0K582, A0A0E0K5Q0, A0A0E0K7X5, A0A0E0K8Q1, A0A0E0KA31, A0A0E0KE12, A0A0E0KKT1, A0A0E0KQM9, A0A0E0KQS9, A0A0E0KU61, A0A0E0KVD0, A0A0E0KVV6, A0A0E0KW46, A0A0E0KYI5, A0A0E0KZF5, A0A0E0L9Q2, A0A0E0LKU4, A0A0E0LNP3, A0A0E0LQQ4, A0A0E0LRR6, A0A0E0LUD4, A0A0E0LV94, A0A0E0LWH9, A0A0E0LZ43, A0A0E0LZ48, A0A0E0LZS1, A0A0E0M663, A0A0E0M9W1, A0A0E0MIF5, A0A0E0MPR0, A0A0E0MPR2
Mixed, incl. COP9 signalosome, and Protein neddylation: A0A0E0JD54, A0A0E0JGX1, A0A0E0JH40, A0A0E0JIW6, A0A0E0K582, A0A0E0K5Q0, A0A0E0K7X5, A0A0E0K8Q1, A0A0E0KA31, A0A0E0KE12, A0A0E0KKT1, A0A0E0KQM9, A0A0E0KU61, A0A0E0KVD0, A0A0E0KVV6, A0A0E0KW46, A0A0E0KYI5, A0A0E0KZF5, A0A0E0L9Q2, A0A0E0LKU4, A0A0E0LNP3, A0A0E0LQQ4, A0A0E0LRR6, A0A0E0LUD4, A0A0E0LV94, A0A0E0LWH9, A0A0E0LZS1, A0A0E0M663, A0A0E0M9W1, A0A0E0MIF5, A0A0E0MPR0, A0A0E0MPR2
COP9 signalosome, and Cullin, conserved site: A0A0E0JD54, A0A0E0JH40, A0A0E0JIW6, A0A0E0K7X5, A0A0E0KA31, A0A0E0KE12, A0A0E0KQM9, A0A0E0KW46, A0A0E0KYI5, A0A0E0LKU4, A0A0E0LNP3, A0A0E0LQQ4, A0A0E0LWH9, A0A0E0M9W1, A0A0E0MIF5, A0A0E0MPR0, A0A0E0MPR2
COP9 signalosome, and Elongin complex: A0A0E0JD54, A0A0E0JH40, A0A0E0KA31, A0A0E0KE12, A0A0E0KQM9, A0A0E0KW46, A0A0E0LKU4, A0A0E0LQQ4, A0A0E0LWH9, A0A0E0M9W1, A0A0E0MIF5
Positive regulation of G2/M transition of mitotic cell cycle, and COP9 signalosome assembly: A0A0E0JH40, A0A0E0KA31, A0A0E0KQM9, A0A0E0KW46, A0A0E0LQQ4
Protein neddylation, and Cullin: A0A0E0JGX1, A0A0E0K582, A0A0E0KKT1, A0A0E0KVD0, A0A0E0KVV6, A0A0E0KZF5, A0A0E0L9Q2, A0A0E0LRR6, A0A0E0LUD4, A0A0E0LV94, A0A0E0LZS1, A0A0E0M663
Protein neddylation: A0A0E0JGX1, A0A0E0KKT1, A0A0E0KZF5, A0A0E0L9Q2, A0A0E0LZS1, A0A0E0M663
Mixed, incl. MIRO domain, and Centriole: A0A0E0JH69, A0A0E0JQX3, A0A0E0JW81, A0A0E0LHZ3, A0A0E0M380
Mixed, incl. Dynein light chain type 1, and Reversibly glycosylated polypeptide: A0A0E0JSP9, A0A0E0JY98, A0A0E0K1K0, A0A0E0K4X2, A0A0E0KG55, A0A0E0KZT8, A0A0E0LC58, A0A0E0LN31, A0A0E0LP79, A0A0E0LUT1, A0A0E0LX90, A0A0E0M769
Mixed, incl. Ubiquitin conjugating enzyme activity, and Ubiquitin-activating enzyme E1: A0A0E0JDJ9, A0A0E0JE12, A0A0E0JF04, A0A0E0JG20, A0A0E0JKX4, A0A0E0JMA2, A0A0E0JQC2, A0A0E0JQU4, A0A0E0JT10, A0A0E0JY60, A0A0E0JYM5, A0A0E0K4K3, A0A0E0K4K5, A0A0E0K4Z2, A0A0E0K813, A0A0E0KCG5, A0A0E0KCT2, A0A0E0KGX2, A0A0E0KHG8, A0A0E0KI65, A0A0E0KK08, A0A0E0KTK4, A0A0E0KXH6, A0A0E0KXY3, A0A0E0KYL8, A0A0E0KZ92, A0A0E0L004, A0A0E0L191, A0A0E0L3F2, A0A0E0L3J4, A0A0E0L5L5, A0A0E0L5L6, A0A0E0L8W1, A0A0E0LA24, A0A0E0LA25, A0A0E0LC14, A0A0E0LHI8, A0A0E0LHP7, A0A0E0LML3, A0A0E0LML6, A0A0E0LPN4, A0A0E0LPU5, A0A0E0LQ45, A0A0E0LQK9, A0A0E0LRZ6, A0A0E0LS01, A0A0E0LZE7, A0A0E0LZF3, A0A0E0M2N9, A0A0E0M694, A0A0E0M861, A0A0E0MA94, A0A0E0MAW3, A0A0E0MBI8, A0A0E0MDG3, A0A0E0MIP2, A0A0E0MLB1, A0A0E0MQ18, G9C2W4_ORYPU
Ubiquitin conjugating enzyme activity, and Ubiquitin-activating enzyme E1: A0A0E0JDJ9, A0A0E0JE12, A0A0E0JF04, A0A0E0JG20, A0A0E0JKX4, A0A0E0JMA2, A0A0E0JQU4, A0A0E0JT10, A0A0E0JYM5, A0A0E0K4K3, A0A0E0K4K5, A0A0E0K813, A0A0E0KCG5, A0A0E0KCT2, A0A0E0KGX2, A0A0E0KHG8, A0A0E0KI65, A0A0E0KK08, A0A0E0KTK4, A0A0E0KXH6, A0A0E0KXY3, A0A0E0KYL8, A0A0E0KZ92, A0A0E0L004, A0A0E0L191, A0A0E0L3F2, A0A0E0L3J4, A0A0E0L5L5, A0A0E0L5L6, A0A0E0L8W1, A0A0E0LA24, A0A0E0LC14, A0A0E0LHI8, A0A0E0LML3, A0A0E0LML6, A0A0E0LQ45, A0A0E0LQK9, A0A0E0LRZ6, A0A0E0LS01, A0A0E0LZF3, A0A0E0M2N9, A0A0E0M694, A0A0E0M861, A0A0E0MA94, A0A0E0MAW3, A0A0E0MBI8, A0A0E0MDG3, A0A0E0MIP2, A0A0E0MLB1, A0A0E0MQ18, G9C2W4_ORYPU
Ubiquitin conjugating enzyme activity, and Ubiquitin-activating enzyme E1: A0A0E0JDJ9, A0A0E0JE12, A0A0E0JF04, A0A0E0JG20, A0A0E0JMA2, A0A0E0JQU4, A0A0E0JT10, A0A0E0K4K3, A0A0E0K813, A0A0E0KCG5, A0A0E0KCT2, A0A0E0KGX2, A0A0E0KHG8, A0A0E0KK08, A0A0E0KTK4, A0A0E0KXY3, A0A0E0KYL8, A0A0E0KZ92, A0A0E0L004, A0A0E0L191, A0A0E0L3F2, A0A0E0L3J4, A0A0E0L5L5, A0A0E0L5L6, A0A0E0L8W1, A0A0E0LA24, A0A0E0LC14, A0A0E0LHI8, A0A0E0LML3, A0A0E0LQ45, A0A0E0LRZ6, A0A0E0LZF3, A0A0E0M2N9, A0A0E0M694, A0A0E0M861, A0A0E0MA94, A0A0E0MAW3, A0A0E0MBI8, A0A0E0MDG3, A0A0E0MIP2, A0A0E0MLB1, A0A0E0MQ18, G9C2W4_ORYPU
Ubiquitin conjugating enzyme activity, and Ubiquitin-activating enzyme E1: A0A0E0JDJ9, A0A0E0JE12, A0A0E0JG20, A0A0E0JMA2, A0A0E0JQU4, A0A0E0JT10, A0A0E0K4K3, A0A0E0K813, A0A0E0KCG5, A0A0E0KCT2, A0A0E0KHG8, A0A0E0KK08, A0A0E0KTK4, A0A0E0KXY3, A0A0E0KYL8, A0A0E0KZ92, A0A0E0L004, A0A0E0L191, A0A0E0L3F2, A0A0E0L3J4, A0A0E0L5L5, A0A0E0L5L6, A0A0E0L8W1, A0A0E0LA24, A0A0E0LHI8, A0A0E0LQ45, A0A0E0LRZ6, A0A0E0LZF3, A0A0E0M694, A0A0E0M861, A0A0E0MA94, A0A0E0MAW3, A0A0E0MBI8, A0A0E0MDG3, A0A0E0MIP2, A0A0E0MLB1, A0A0E0MQ18, G9C2W4_ORYPU
